Gut microbiome atlas model msp_1391: Primary bile acid biosynthesis
Organism: unclassified Phascolarctobacterium (metagenomic species pangenome msp_1391)
8 reactions.
The model file names no subsystems; reactions are grouped by the subsystem or pathway that their identifiers have in BiGG, VMH, KEGG or MetaCyc, so a group may be only a fragment of its pathway.

reaction | equation | compartment | EC | gene rule | PMID
rxn02015: Taurocholate amidohydrolase | H2O + Taurocholate <-> Taurine + Cholate | cytosol | 3.5.1.24 | - | -
rxn02796: chenodeoxycholoyltaurine amidohydrolase | H2O + Taurochenodeoxycholate <-> Taurine + Chenodiol | cytosol | 3.5.1.24, 3.5.1.74 | - | -
rxn02795: Glycochenodeoxycholate amidohydrolase | H2O + Glycochenodeoxycholate <-> Glycine + Chenodiol | cytosol | 3.5.1.24 | - | -
rxn04068: Glycocholate amidohydrolase | H2O + Glycocholate <-> Glycine + Cholate | cytosol | 3.5.1.24 | - | -
rxn03292: 3alpha,7alpha-Dihydroxy-5beta-cholestane:NAD+ oxidoreductase | NADH + H+ + 7alpha-Hydroxy-5beta-cholestan-3-one -> NAD + 5beta-Cholestane-3alpha,7alpha-diol | cytosol | 1.1.1.50, 1.1.1.53 | - | -
rxn03293: 3alpha,7alpha-Dihydroxy-5beta-cholestane:NADP+ oxidoreductase | NADPH + H+ + 7alpha-Hydroxy-5beta-cholestan-3-one -> NADP + 5beta-Cholestane-3alpha,7alpha-diol | cytosol | 1.1.1.50, 1.1.1.53 | - | -
rxn03295: 3alpha,7alpha,12alpha-Trihydroxy-5beta-cholestane:NAD+ | NADH + H+ + 7alpha,12alpha-Dihydroxy-5beta-cholestan-3-one -> NAD + 3alpha,7alpha,12alpha-Trihydroxycoprostane | cytosol | 1.1.1.50, 1.1.1.53 | - | -
rxn03296: 3alpha,7alpha,12alpha-Trihydroxy-5beta-cholestane:NADP+ | NADPH + H+ + 7alpha,12alpha-Dihydroxy-5beta-cholestan-3-one -> NADP + 3alpha,7alpha,12alpha-Trihydroxycoprostane | cytosol | 1.1.1.50, 1.1.1.53 | - | -